Organism: Burkholderia paludis. Proteins placed by automatic annotation (unreviewed entries).

Sub-pathway: D-glyceraldehyde 3-phosphate and acetaldehyde from 2-deoxy-alpha-D-ribose 1-phosphate
Step 2 of 2: deoxyribose-phosphate aldolase (EC 4.1.2.4). Genes: deoC (BPA30113_04293, A0A6J5EW69)
  2-deoxy-D-ribose 5-phosphate = D-glyceraldehyde 3-phosphate + acetaldehyde [RHEA:12821]

Pathway: 2-deoxy-D-ribose 1-phosphate degradation (carbohydrate degradation) in Burkholderia paludis.
